# Streptomycin biosynthesis - Janibacter melonis
KEGG pathway jme00521
Organism: Janibacter melonis (Prokaryotes > Bacteria > Actinomycetota > Janibacter)
Derived from the reference map by orthology, which does not show that the pathway is active here.
Class: Metabolism > Biosynthesis of other secondary metabolites

dTDP-L-Rha biosynthesis, Glc-1P => dTDP-L-Rha (module M00793, complete in this genome)
Step 1: D-Glucose 1-phosphate => dTDP-glucose. dTTP + D-Glucose 1-phosphate <=> Diphosphate + dTDP-glucose (R02328, EC 2.7.7.24). Catalysed by glucose-1-phosphate thymidylyltransferase: rfbA (EEW87_010770).
Step 2: dTDP-glucose => dTDP-4-oxo-6-deoxy-D-glucose. dTDP-glucose <=> dTDP-4-oxo-6-deoxy-D-glucose + H2O (R06513, EC 4.2.1.46). Catalysed by dTDP-glucose 4,6-dehydratase: EEW87_006845, rfbB (EEW87_010755).
Step 3: dTDP-4-oxo-6-deoxy-D-glucose <=> dTDP-4-dehydro-beta-L-rhamnose (R06514, EC 5.1.3.13). Catalysed by dTDP-4-dehydrorhamnose 3,5-epimerase/reductase: EEW87_010750.
Step 4: dTDP-4-dehydro-beta-L-rhamnose => dTDP-L-rhamnose. dTDP-L-rhamnose + NADP+ <=> dTDP-4-dehydro-beta-L-rhamnose + NADPH + H+ (R02777, EC 1.1.1.133). Catalysed by dTDP-4-dehydrorhamnose 3,5-epimerase/reductase: EEW87_010750.

Further reactions
* D-Glucose 1-phosphate <=> D-Glucose 6-phosphate (R08639, EC 5.4.2.2). Catalysed by phosphoglucomutase: EEW87_001150.
* D-Glucose 6-phosphate <=> 1D-myo-Inositol 3-phosphate (R07324, EC 5.5.1.4). Catalysed by myo-inositol-1-phosphate synthase: EEW87_015105.
* 1D-myo-Inositol 3-phosphate => myo-Inositol. 1D-myo-Inositol 3-phosphate + H2O <=> myo-Inositol + Orthophosphate (R01187, EC 3.1.3.25). Catalysed by myo-inositol-1(or 4)-monophosphatase: EEW87_004955, EEW87_008350.
* myo-Inositol => 2,4,6/3,5-Pentahydroxycyclohexanone. myo-Inositol + NAD+ <=> 2,4,6/3,5-Pentahydroxycyclohexanone + NADH + H+ (R01183, EC 1.1.1.18). Catalysed by myo-inositol 2-dehydrogenase / D-chiro-inositol 1-dehydrogenase: EEW87_014880, EEW87_014900, EEW87_014945.
* D-Glucose => D-Glucose 6-phosphate. ATP + D-Glucose <=> ADP + D-Glucose 6-phosphate (R00299, EC 2.7.1.2). Catalysed by glucokinase: EEW87_000405, EEW87_008520, EEW87_008525.

Modules complete in this genome
* dTDP-L-Rha biosynthesis, Glc-1P => dTDP-L-Rha (M00793)
